RNA processing > pre-mRNA splicing > U2-type-intron-specific major spliceosome > U2 small nuclear ribonucleoprotein particle (snRNP) > pre-mRNA splicing factor (SF1)
Selaginella moellendorffii, MapMan bin assignment (PLAZA 5.0)

Identifier: 16.2.1.2.9
Parent bin: RNA processing > pre-mRNA splicing > U2-type-intron-specific major spliceosome > U2 small nuclear ribonucleoprotein particle (snRNP)

Genes assigned to this bin (2):
- SMO364G0623
- SMO367G0075
